MapMan bin: Enzyme classification > EC_2 transferases > EC_2 > 7 transferase transferring phosphorus-containing group
Species: Chondrus crispus
Database: MapMan bin assignment (Mercator4 X4, Ensembl Plants 39)
Identifier: 50.2.7
Parent bin: Enzyme classification > EC_2 transferases

Genes assigned to this bin (119):
CHC_T00008392001, CHC_T00009439001, CHC_T00008623001, CHC_T00009203001, CHC_T00004060001, CHC_T00005300001, CHC_T00008538001, CHC_T00003125001, CHC_T00009113001, CHC_T00008435001, CHC_T00009341001, CHC_T00005267001, CHC_T00009517001, CHC_T00008389001, CHC_T00009344001, CHC_T00004077001, CHC_T00003995001, CHC_T00008378001, CHC_T00003138001, CHC_T00008658001, CHC_T00003121001, CHC_T00008752001, CHC_T00009573001, CHC_T00009054001, CHC_T00008833001,
CHC_T00008383001, CHC_T00009010001, CHC_T00008604001, CHC_T00009340001, CHC_T00006994001, CHC_T00008861001, CHC_T00008613001, CHC_T00009570001, CHC_T00008959001, CHC_T00009157001, CHC_T00001462001, CHC_T00008716001, CHC_T00009411001, CHC_T00009252001, CHC_T00003487001, CHC_T00008729001, CHC_T00008512001, CHC_T00009299001, CHC_T00008303001, CHC_T00008688001, CHC_T00008731001, CHC_T00008474001, CHC_T00002050001, CHC_T00009473001, CHC_T00008865001,
CHC_T00002338001, CHC_T00003912001, CHC_T00008564001, CHC_T00008787001, CHC_T00008456001, CHC_T00000531001, CHC_T00008914001, CHC_T00008503001, CHC_T00008656001, CHC_T00009146001, CHC_T00001680001, CHC_T00009103001, CHC_T00009502001, CHC_T00001956001, CHC_T00008020001, CHC_T00008532001, CHC_T00009013001, CHC_T00009242001, CHC_T00008763001, CHC_T00004049001, CHC_T00005298001, CHC_T00008925001, CHC_T00008462001, CHC_T00008634001, CHC_T00001621001,
CHC_T00008324001, CHC_T00008589001, CHC_T00008314001, CHC_T00008702001, CHC_T00009501001, CHC_T00009245001, CHC_T00009204001, CHC_T00008625001, CHC_T00008817001, CHC_T00008521001, CHC_T00007508001, CHC_T00008284001, CHC_T00009394001, CHC_T00003488001, CHC_T00008455001, CHC_T00007490001, CHC_T00008767001, CHC_T00001471001, CHC_T00008994001, CHC_T00000134001, CHC_T00007870001, CHC_T00009115001, CHC_T00008710001, CHC_T00008682001, CHC_T00008471001,
CHC_T00008772001, CHC_T00004009001, CHC_T00008485001, CHC_T00009430001, CHC_T00010324001, CHC_T00008700001, CHC_T00003830001, CHC_T00009286001, CHC_T00004233001, CHC_T00008782001, CHC_T00009003001, CHC_T00009230001, CHC_T00002812001, CHC_T00009251001, CHC_T00008944001, CHC_T00009076001, CHC_T00008569001, CHC_T00009568001, CHC_T00008896001
